L-leucine biosynthesis in Pseudogracilibacillus auburnensis

Class: Amino-acid biosynthesis. Proteins placed by automatic annotation (unreviewed entries).

Sub-pathway: L-leucine from 3-methyl-2-oxobutanoate
Step 1 of 4: 2-isopropylmalate synthase (EC 2.3.3.13). Genes: leuA (DFR56_108130, A0A2V3VZF3), leuA (DFR56_1057, A0A2V3WEU8)
  3-methyl-2-oxobutanoate + acetyl-CoA + H2O = (2S)-2-isopropylmalate + CoA + H(+) [RHEA:21524]
Step 2 of 4: 3-isopropylmalate dehydratase (EC 4.2.1.33). Genes: leuC (DFR56_1055, A0A2V3VZA1), leuD (DFR56_1054, A0A2V3W0R5)
  (2R,3S)-3-isopropylmalate = (2S)-2-isopropylmalate [RHEA:32287]
Step 3 of 4: 3-isopropylmalate dehydrogenase (EC 1.1.1.85). Genes: leuB (DFR56_1056, A0A2V3W2M0)
  (2R,3S)-3-isopropylmalate + NAD(+) = 4-methyl-2-oxopentanoate + CO2 + NADH [RHEA:32271]
Step 4 of 4: branched-chain-amino-acid transaminase (EC 2.6.1.42). Genes: ilvE (DFR56_10511, A0A2V3VZ95)
  L-leucine + 2-oxoglutarate = 4-methyl-2-oxopentanoate + L-glutamate [RHEA:18321]
  L-valine + 2-oxoglutarate = 3-methyl-2-oxobutanoate + L-glutamate [RHEA:24813]
  L-isoleucine + 2-oxoglutarate = (S)-3-methyl-2-oxopentanoate + L-glutamate [RHEA:24801]
Step 4 of 4: branched-chain-amino-acid transaminase (EC 2.6.1.42). Genes: DFR56_104172 (A0A2V3W4P4)
  L-valine + 2-oxoglutarate = 3-methyl-2-oxobutanoate + L-glutamate [RHEA:24813]
  L-isoleucine + 2-oxoglutarate = (S)-3-methyl-2-oxopentanoate + L-glutamate [RHEA:24801]
  L-leucine + 2-oxoglutarate = 4-methyl-2-oxopentanoate + L-glutamate [RHEA:18321]
